Organism: Acidithiobacillus ferridurans. Proteins placed by automatic annotation (unreviewed entries).

Member: enoyl-[acyl-carrier-protein] reductase (NADH) (EC 1.3.1.9). Genes: AFERRID_16510 (A0A2Z6IN24)
  a 2,3-saturated acyl-[ACP] + NAD(+) = a (2E)-enoyl-[ACP] + NADH + H(+) [RHEA:10240]
Member: beta-ketoacyl-[acyl-carrier-protein] synthase III (EC 2.3.1.180). Genes: fabH (AFERRID_28740, A0A2Z6IME8)
  malonyl-[ACP] + acetyl-CoA + H(+) = 3-oxobutanoyl-[ACP] + CO2 + CoA [RHEA:12080]
Member: 3-oxoacyl-[acyl-carrier-protein] reductase (EC 1.1.1.100). Genes: AFERRID_28770 (A0A2Z6IMA3)
  a (3R)-hydroxyacyl-[ACP] + NADP(+) = a 3-oxoacyl-[ACP] + NADPH + H(+) [RHEA:17397]
Member: beta-ketoacyl-[acyl-carrier-protein] synthase I (EC 2.3.1.41); beta-ketoacyl-[acyl-carrier-protein] synthase II (EC 2.3.1.179). Genes: AFERRID_28790 (A0A2Z6ILJ8)
  a fatty acyl-[ACP] + malonyl-[ACP] + H(+) = a 3-oxoacyl-[ACP] + holo-[ACP] + CO2 [RHEA:22836]
  (9Z)-hexadecenoyl-[ACP] + malonyl-[ACP] + H(+) = 3-oxo-(11Z)-octadecenoyl-[ACP] + holo-[ACP] + CO2 [RHEA:55040]
Other members. Genes: AFERRID_12120 (A0A2Z6IK89), acpP (AFERRID_28780, A0A2Z6ILS5)

Pathway: fatty acid biosynthesis (lipid metabolism) in Acidithiobacillus ferridurans.
